One subsystem of AGORA2 Enterococcus faecalis ERR2221234, a genome-scale metabolic model of Enterococcus faecalis ERR2221234, version 2.01: 5 reactions and 6 genes.

reaction | equation | compartment | EC | gene rule | PMID
Ferroxidase | 4 Fe2+ + 4 H+ + O2 → 4 Fe3+ + 2 H2O | cytosol | 1.16.3.1 | ERR2221234.contigs.RAST.CDS.310 | -
GTP diphosphokinase | ATP + GTP → AMP + Guanosine 3-diphosphate 5-triphosphate + H+ | cytosol | 2.7.6.5 | ERR2221234.contigs.RAST.CDS.2670 or ERR2221234.contigs.RAST.CDS.1719 | -
5-Nucleotidase (dTMP) | H2O + NMN → phosphate + N-Ribosylnicotinamide | cytosol | 3.1.3.35, 3.1.3.5, 3.1.3.89 | ERR2221234.contigs.RAST.CDS.1186 or ERR2221234.contigs.RAST.CDS.1185 | -
Riboflavin Kinase | ATP + Riboflavin → ADP + FMN + H+ | cytosol | 2.7.1.26 | ERR2221234.contigs.RAST.CDS.1587 and ERR2221234.contigs.RAST.CDS.1587 | -
FMN Adenylyltransferase | ATP + FMN + H+ → FAD + Diphosphate | cytosol | 2.7.7.2 | ERR2221234.contigs.RAST.CDS.1587 and ERR2221234.contigs.RAST.CDS.1587 | -

Subsystem: Vitamin B2 metabolism